Regulon: MDP0000287350 targets (part 3 of 6)
Species: Malus domestica
Database: PlantRegMap
Method: promoter scan with the factor's binding motif, no further support

Genes with the motif in their promoter, continued:
MDP0000223683, MDP0000223692, MDP0000223828, MDP0000223878, MDP0000223968, MDP0000224018, MDP0000224022, MDP0000224116, MDP0000224125, MDP0000224162, MDP0000224169, MDP0000224176, MDP0000224266, MDP0000224275, MDP0000224315, MDP0000224339, MDP0000224341, MDP0000224377, MDP0000224417, MDP0000224439, MDP0000224484, MDP0000224489, MDP0000224491, MDP0000224534, MDP0000224540,
MDP0000224544, MDP0000224588, MDP0000224607, MDP0000224635, MDP0000224715, MDP0000224723, MDP0000224792, MDP0000224812, MDP0000224859, MDP0000224875, MDP0000224925, MDP0000225016, MDP0000225033, MDP0000225062, MDP0000225094, MDP0000225141, MDP0000225163, MDP0000225251, MDP0000225326, MDP0000225392, MDP0000225393, MDP0000225450, MDP0000225483, MDP0000225486, MDP0000225515,
MDP0000225524, MDP0000225534, MDP0000225543, MDP0000225609, MDP0000225672, MDP0000225680, MDP0000225683, MDP0000225838, MDP0000225851, MDP0000225862, MDP0000225950, MDP0000225964, MDP0000225995, MDP0000226045, MDP0000226063, MDP0000226082, MDP0000226083, MDP0000226096, MDP0000226112, MDP0000226125, MDP0000226194, MDP0000226223, MDP0000226320, MDP0000226451, MDP0000226485,
MDP0000226487, MDP0000226575, MDP0000226594, MDP0000226648, MDP0000226683, MDP0000226716, MDP0000226734, MDP0000226755, MDP0000226759, MDP0000226786, MDP0000226842, MDP0000226868, MDP0000226952, MDP0000226967, MDP0000227076, MDP0000227096, MDP0000227098, MDP0000227124, MDP0000227143, MDP0000227157, MDP0000227210, MDP0000227277, MDP0000227319, MDP0000227333, MDP0000227344,
MDP0000227346, MDP0000227429, MDP0000227452, MDP0000227455, MDP0000227594, MDP0000227626, MDP0000227742, MDP0000227826, MDP0000228046, MDP0000228065, MDP0000228070, MDP0000228072, MDP0000228102, MDP0000228225, MDP0000228271, MDP0000228282, MDP0000228303, MDP0000228313, MDP0000228441, MDP0000228473, MDP0000228483, MDP0000228500, MDP0000228504, MDP0000228542, MDP0000228546,
MDP0000228549, MDP0000228573, MDP0000228611, MDP0000228658, MDP0000228713, MDP0000228730, MDP0000228738, MDP0000228772, MDP0000228815, MDP0000228868, MDP0000228874, MDP0000228898, MDP0000228919, MDP0000229001, MDP0000229007, MDP0000229030, MDP0000229212, MDP0000229222, MDP0000229275, MDP0000229280, MDP0000229381, MDP0000229382, MDP0000229405, MDP0000229414, MDP0000229430,
MDP0000229469, MDP0000229485, MDP0000229527, MDP0000229550, MDP0000229587, MDP0000229611, MDP0000229641, MDP0000229755, MDP0000229869, MDP0000229876, MDP0000229908, MDP0000229926, MDP0000229936, MDP0000229941, MDP0000230001, MDP0000230054, MDP0000230072, MDP0000230111, MDP0000230140, MDP0000230169, MDP0000230174, MDP0000230224, MDP0000230225, MDP0000230258, MDP0000230259,
MDP0000230269, MDP0000230300, MDP0000230328, MDP0000230369, MDP0000230389, MDP0000230390, MDP0000230446, MDP0000230462, MDP0000230482, MDP0000230506, MDP0000230524, MDP0000230530, MDP0000230533, MDP0000230606, MDP0000230636, MDP0000230664, MDP0000230668, MDP0000230688, MDP0000230768, MDP0000230782, MDP0000230797, MDP0000230799, MDP0000230808, MDP0000230828, MDP0000230832,
MDP0000230839, MDP0000230855, MDP0000230907, MDP0000230913, MDP0000230918, MDP0000230924, MDP0000230967, MDP0000230996, MDP0000231031, MDP0000231033, MDP0000231035, MDP0000231092, MDP0000231146, MDP0000231147, MDP0000231153, MDP0000231176, MDP0000231179, MDP0000231182, MDP0000231216, MDP0000231231, MDP0000231257, MDP0000231283, MDP0000231284, MDP0000231298, MDP0000231318,
MDP0000231337, MDP0000231369, MDP0000231375, MDP0000231391, MDP0000231392, MDP0000231417, MDP0000231418, MDP0000231452, MDP0000231454, MDP0000231468, MDP0000231490, MDP0000231545, MDP0000231567, MDP0000231620, MDP0000231643, MDP0000231646, MDP0000231657, MDP0000231668, MDP0000231671, MDP0000231697, MDP0000231709, MDP0000231718, MDP0000231722, MDP0000231765, MDP0000231774,
MDP0000231809, MDP0000231826, MDP0000231923, MDP0000231935, MDP0000231945, MDP0000231967, MDP0000231993, MDP0000232025, MDP0000232030, MDP0000232031, MDP0000232035, MDP0000232101, MDP0000232136, MDP0000232169, MDP0000232179, MDP0000232208, MDP0000232228, MDP0000232291, MDP0000232292, MDP0000232307, MDP0000232309, MDP0000232350, MDP0000232369, MDP0000232380, MDP0000232393,
MDP0000232445, MDP0000232453, MDP0000232512, MDP0000232523, MDP0000232524, MDP0000232586, MDP0000232602, MDP0000232608, MDP0000232609, MDP0000232611, MDP0000232618, MDP0000232619, MDP0000232655, MDP0000232683, MDP0000232713, MDP0000232717, MDP0000232773, MDP0000232797, MDP0000232803, MDP0000232805, MDP0000232809, MDP0000232855, MDP0000232865, MDP0000232897, MDP0000232910,
MDP0000232923, MDP0000232941, MDP0000232956, MDP0000232977, MDP0000232988, MDP0000232997, MDP0000233021, MDP0000233037, MDP0000233098, MDP0000233099, MDP0000233141, MDP0000233260, MDP0000233288, MDP0000233293, MDP0000233357, MDP0000233401, MDP0000233460, MDP0000233490, MDP0000233503, MDP0000233559, MDP0000233588, MDP0000233594, MDP0000233602, MDP0000233614, MDP0000233640,
MDP0000233682, MDP0000233743, MDP0000233751, MDP0000233778, MDP0000233784, MDP0000233807, MDP0000233808, MDP0000233842, MDP0000233872, MDP0000233893, MDP0000233921, MDP0000233923, MDP0000233971, MDP0000234006, MDP0000234032, MDP0000234078, MDP0000234081, MDP0000234123, MDP0000234124, MDP0000234147, MDP0000234215, MDP0000234244, MDP0000234266, MDP0000234271, MDP0000234292,
MDP0000234294, MDP0000234295, MDP0000234344, MDP0000234385, MDP0000234390, MDP0000234440, MDP0000234464, MDP0000234480, MDP0000234500, MDP0000234501, MDP0000234503, MDP0000234509, MDP0000234528, MDP0000234546, MDP0000234557, MDP0000234579, MDP0000234620, MDP0000234641, MDP0000234682, MDP0000234830, MDP0000234849, MDP0000234852, MDP0000234877, MDP0000234889, MDP0000234914,
MDP0000234929, MDP0000234942, MDP0000234983, MDP0000235017, MDP0000235018, MDP0000235023, MDP0000235028, MDP0000235029, MDP0000235045, MDP0000235102, MDP0000235118, MDP0000235119, MDP0000235170, MDP0000235176, MDP0000235213, MDP0000235230, MDP0000235236, MDP0000235270, MDP0000235301, MDP0000235302, MDP0000235322, MDP0000235360, MDP0000235376, MDP0000235384, MDP0000235386,
MDP0000235400, MDP0000235408, MDP0000235417, MDP0000235432, MDP0000235483, MDP0000235558, MDP0000235571, MDP0000235575, MDP0000235597, MDP0000235602, MDP0000235613, MDP0000235628, MDP0000235672, MDP0000235683, MDP0000235716, MDP0000235721, MDP0000235722, MDP0000235736, MDP0000235752, MDP0000235765, MDP0000235778, MDP0000235782, MDP0000235788, MDP0000235846, MDP0000235930,
MDP0000235958, MDP0000235959, MDP0000235973, MDP0000236016, MDP0000236058, MDP0000236072, MDP0000236092, MDP0000236154, MDP0000236202, MDP0000236210, MDP0000236306, MDP0000236317, MDP0000236325, MDP0000236328, MDP0000236355, MDP0000236413, MDP0000236424, MDP0000236472, MDP0000236521, MDP0000236536, MDP0000236557, MDP0000236580, MDP0000236605, MDP0000236607, MDP0000236635,
MDP0000236720, MDP0000236726, MDP0000236732, MDP0000236742, MDP0000236778, MDP0000236798, MDP0000236849, MDP0000236852, MDP0000236878, MDP0000236932, MDP0000236942, MDP0000236994, MDP0000237000, MDP0000237085, MDP0000237086, MDP0000237097, MDP0000237113, MDP0000237151, MDP0000237200, MDP0000237202, MDP0000237209, MDP0000237292, MDP0000237304, MDP0000237395, MDP0000237398,
MDP0000237405, MDP0000237498, MDP0000237553, MDP0000237659, MDP0000237668, MDP0000237685, MDP0000237694, MDP0000237723, MDP0000237742, MDP0000237772, MDP0000237834, MDP0000237848, MDP0000237850, MDP0000237883, MDP0000237953, MDP0000237955, MDP0000237977, MDP0000237978, MDP0000238087, MDP0000238099, MDP0000238122, MDP0000238259, MDP0000238262, MDP0000238339, MDP0000238353,
MDP0000238357, MDP0000238401, MDP0000238462, MDP0000238477, MDP0000238521, MDP0000238562, MDP0000238643, MDP0000238650, MDP0000238668, MDP0000238674, MDP0000238683, MDP0000238689, MDP0000238744, MDP0000238754, MDP0000238803, MDP0000238878, MDP0000238884, MDP0000238928, MDP0000238976, MDP0000238982, MDP0000239070, MDP0000239152, MDP0000239161, MDP0000239170, MDP0000239241,
MDP0000239289, MDP0000239329, MDP0000239443, MDP0000239469, MDP0000239496, MDP0000239503, MDP0000239523, MDP0000239559, MDP0000239583, MDP0000239588, MDP0000239602, MDP0000239614, MDP0000239617, MDP0000239688, MDP0000239710, MDP0000239824, MDP0000239850, MDP0000239878, MDP0000239885, MDP0000239926, MDP0000239951, MDP0000239956, MDP0000239987, MDP0000239999, MDP0000240012,
MDP0000240079, MDP0000240113, MDP0000240117, MDP0000240138, MDP0000240160, MDP0000240184, MDP0000240189, MDP0000240256, MDP0000240313, MDP0000240321, MDP0000240363, MDP0000240367, MDP0000240390, MDP0000240395, MDP0000240404, MDP0000240415, MDP0000240496, MDP0000240534, MDP0000240557, MDP0000240575, MDP0000240622, MDP0000240624, MDP0000240648, MDP0000240673, MDP0000240766,
MDP0000240771, MDP0000240778, MDP0000240852, MDP0000240889, MDP0000240913, MDP0000240930, MDP0000240984, MDP0000241010, MDP0000241014, MDP0000241015, MDP0000241058, MDP0000241086, MDP0000241162, MDP0000241183, MDP0000241200, MDP0000241233, MDP0000241266, MDP0000241291, MDP0000241347, MDP0000241365, MDP0000241380, MDP0000241389, MDP0000241469, MDP0000241549, MDP0000241557,
MDP0000241738, MDP0000241771, MDP0000241773, MDP0000241821, MDP0000241903, MDP0000241912, MDP0000241913, MDP0000241925, MDP0000241928, MDP0000241939, MDP0000241967, MDP0000242012, MDP0000242113, MDP0000242150, MDP0000242151, MDP0000242152, MDP0000242193, MDP0000242205, MDP0000242230, MDP0000242235, MDP0000242236, MDP0000242267, MDP0000242314, MDP0000242322, MDP0000242368,
MDP0000242396, MDP0000242411, MDP0000242423, MDP0000242456, MDP0000242500, MDP0000242596, MDP0000242599, MDP0000242653, MDP0000242685, MDP0000242707, MDP0000242726, MDP0000242848, MDP0000242900, MDP0000242926, MDP0000242979, MDP0000242980, MDP0000243113, MDP0000243151, MDP0000243152, MDP0000243156, MDP0000243164, MDP0000243167, MDP0000243196, MDP0000243222, MDP0000243224,
MDP0000243227, MDP0000243283, MDP0000243290, MDP0000243367, MDP0000243369, MDP0000243372, MDP0000243418, MDP0000243419, MDP0000243428, MDP0000243435, MDP0000243475, MDP0000243482, MDP0000243501, MDP0000243502, MDP0000243505, MDP0000243549, MDP0000243574, MDP0000243587, MDP0000243618, MDP0000243622, MDP0000243645, MDP0000243651, MDP0000243676, MDP0000243685, MDP0000243725,
MDP0000243726, MDP0000243770, MDP0000243781, MDP0000243807, MDP0000243858, MDP0000243873, MDP0000243888, MDP0000243895, MDP0000243946, MDP0000243958, MDP0000243995, MDP0000244014, MDP0000244024, MDP0000244087, MDP0000244133, MDP0000244138, MDP0000244173, MDP0000244230, MDP0000244238, MDP0000244239, MDP0000244241, MDP0000244251, MDP0000244258, MDP0000244330, MDP0000244422,
MDP0000244424, MDP0000244436, MDP0000244480, MDP0000244506, MDP0000244527, MDP0000244530, MDP0000244543, MDP0000244571, MDP0000244574, MDP0000244589, MDP0000244591, MDP0000244593, MDP0000244622, MDP0000244686, MDP0000244749, MDP0000244793, MDP0000244824, MDP0000244851, MDP0000244853, MDP0000244857, MDP0000244872, MDP0000244986, MDP0000245016, MDP0000245056, MDP0000245153,
MDP0000245204, MDP0000245208, MDP0000245209, MDP0000245257, MDP0000245319, MDP0000245325, MDP0000245341, MDP0000245394, MDP0000245413, MDP0000245451, MDP0000245467, MDP0000245507, MDP0000245544, MDP0000245548, MDP0000245551, MDP0000245553, MDP0000245558, MDP0000245560, MDP0000245567, MDP0000245600, MDP0000245640, MDP0000245659, MDP0000245663, MDP0000245712, MDP0000245722,
MDP0000245747, MDP0000245750, MDP0000245770, MDP0000245809, MDP0000245842, MDP0000245873, MDP0000245888, MDP0000245975, MDP0000246047, MDP0000246170, MDP0000246192, MDP0000246308, MDP0000246484, MDP0000246501, MDP0000246502, MDP0000246528, MDP0000246585, MDP0000246720, MDP0000246795, MDP0000246810, MDP0000246812, MDP0000246857, MDP0000246858, MDP0000246896, MDP0000246902,
MDP0000246903, MDP0000246923, MDP0000246934, MDP0000246935, MDP0000246967, MDP0000247014, MDP0000247050, MDP0000247083, MDP0000247100, MDP0000247102, MDP0000247173, MDP0000247181, MDP0000247199, MDP0000247249, MDP0000247287, MDP0000247371, MDP0000247406, MDP0000247514, MDP0000247531, MDP0000247548, MDP0000247562, MDP0000247601, MDP0000247619, MDP0000247620, MDP0000247820,
MDP0000247840, MDP0000247842, MDP0000247850, MDP0000247875, MDP0000247878, MDP0000247888, MDP0000248064, MDP0000248098, MDP0000248104, MDP0000248215, MDP0000248261, MDP0000248272, MDP0000248299, MDP0000248311, MDP0000248319, MDP0000248321, MDP0000248386, MDP0000248399, MDP0000248409, MDP0000248430, MDP0000248470, MDP0000248531, MDP0000248545, MDP0000248549, MDP0000248572,
MDP0000248575, MDP0000248628, MDP0000248652, MDP0000248721, MDP0000248765, MDP0000248773, MDP0000248777, MDP0000248806, MDP0000248808, MDP0000248838, MDP0000248849, MDP0000248904, MDP0000248915, MDP0000248957, MDP0000248993, MDP0000249006, MDP0000249034, MDP0000249045, MDP0000249098, MDP0000249107, MDP0000249125, MDP0000249171, MDP0000249250, MDP0000249255, MDP0000249260,
MDP0000249275, MDP0000249278, MDP0000249284, MDP0000249285, MDP0000249310, MDP0000249342, MDP0000249377, MDP0000249427, MDP0000249439, MDP0000249521, MDP0000249611, MDP0000249612, MDP0000249652, MDP0000249714, MDP0000249755, MDP0000249769, MDP0000249837, MDP0000249858, MDP0000249922, MDP0000249932, MDP0000249969, MDP0000250047, MDP0000250071, MDP0000250081, MDP0000250093,
MDP0000250102, MDP0000250118, MDP0000250124, MDP0000250138, MDP0000250157, MDP0000250217, MDP0000250224, MDP0000250239, MDP0000250245, MDP0000250254, MDP0000250257, MDP0000250386, MDP0000250399, MDP0000250450, MDP0000250529, MDP0000250547, MDP0000250568, MDP0000250629, MDP0000250640, MDP0000250657, MDP0000250672, MDP0000250688, MDP0000250689, MDP0000250703, MDP0000250720,
MDP0000250722, MDP0000250821, MDP0000250829, MDP0000250856, MDP0000250862, MDP0000250871, MDP0000250873, MDP0000250917, MDP0000250954, MDP0000250960, MDP0000250967, MDP0000250976, MDP0000250977, MDP0000250980, MDP0000251018, MDP0000251137, MDP0000251148, MDP0000251188, MDP0000251244, MDP0000251255, MDP0000251288, MDP0000251344, MDP0000251424, MDP0000251447, MDP0000251448,
MDP0000251480, MDP0000251508, MDP0000251516, MDP0000251546, MDP0000251570, MDP0000251581, MDP0000251594, MDP0000251606, MDP0000251615, MDP0000251669, MDP0000251701, MDP0000251810, MDP0000251846, MDP0000251855, MDP0000251916, MDP0000251922, MDP0000251940, MDP0000251966, MDP0000251967, MDP0000251983, MDP0000251992, MDP0000252006, MDP0000252025, MDP0000252034, MDP0000252042,
MDP0000252047, MDP0000252067, MDP0000252110, MDP0000252130, MDP0000252152, MDP0000252164, MDP0000252171, MDP0000252209, MDP0000252213, MDP0000252251, MDP0000252254, MDP0000252292, MDP0000252361, MDP0000252362, MDP0000252372, MDP0000252421, MDP0000252422, MDP0000252463, MDP0000252467, MDP0000252504, MDP0000252519, MDP0000252552, MDP0000252559, MDP0000252563, MDP0000252590,
MDP0000252595, MDP0000252619, MDP0000252635, MDP0000252706, MDP0000252735, MDP0000252746, MDP0000252775, MDP0000252789, MDP0000252840, MDP0000252854, MDP0000252855, MDP0000252884, MDP0000252965, MDP0000252969, MDP0000252977, MDP0000252992, MDP0000253030, MDP0000253074, MDP0000253097, MDP0000253105, MDP0000253125, MDP0000253127, MDP0000253143, MDP0000253144, MDP0000253200,
MDP0000253201, MDP0000253211, MDP0000253214, MDP0000253221, MDP0000253264, MDP0000253298, MDP0000253306, MDP0000253362, MDP0000253406, MDP0000253438, MDP0000253526, MDP0000253616, MDP0000253620, MDP0000253640, MDP0000253703, MDP0000253705, MDP0000253708, MDP0000253709, MDP0000253721, MDP0000253742, MDP0000253764, MDP0000253781, MDP0000253802, MDP0000253886, MDP0000253900,
MDP0000253903, MDP0000253952, MDP0000253995, MDP0000253997, MDP0000254009, MDP0000254058, MDP0000254069, MDP0000254197, MDP0000254208, MDP0000254224, MDP0000254255, MDP0000254258, MDP0000254288, MDP0000254341, MDP0000254354, MDP0000254380, MDP0000254385, MDP0000254412, MDP0000254437, MDP0000254471, MDP0000254473, MDP0000254511, MDP0000254535, MDP0000254554, MDP0000254562,
MDP0000254571, MDP0000254589, MDP0000254603, MDP0000254664, MDP0000254668, MDP0000254859, MDP0000254861, MDP0000254930, MDP0000254933, MDP0000254985, MDP0000255053, MDP0000255115, MDP0000255162, MDP0000255229, MDP0000255235, MDP0000255258, MDP0000255267, MDP0000255282, MDP0000255315, MDP0000255375, MDP0000255421, MDP0000255423, MDP0000255452, MDP0000255481, MDP0000255483,
MDP0000255495, MDP0000255503, MDP0000255530, MDP0000255571, MDP0000255617, MDP0000255648, MDP0000255694, MDP0000255696, MDP0000255700, MDP0000255715, MDP0000255764, MDP0000255796, MDP0000255806, MDP0000255807, MDP0000255843, MDP0000255864, MDP0000255883, MDP0000255887, MDP0000255900, MDP0000255931, MDP0000255932, MDP0000255970, MDP0000255994, MDP0000256038, MDP0000256052,
MDP0000256057, MDP0000256079, MDP0000256171, MDP0000256190, MDP0000256204, MDP0000256208, MDP0000256210, MDP0000256231, MDP0000256258, MDP0000256276, MDP0000256347, MDP0000256351, MDP0000256359, MDP0000256392, MDP0000256433, MDP0000256442, MDP0000256443, MDP0000256447, MDP0000256464, MDP0000256468, MDP0000256492, MDP0000256544, MDP0000256593, MDP0000256628, MDP0000256631,
MDP0000256650, MDP0000256668, MDP0000256673, MDP0000256726, MDP0000256732, MDP0000256750, MDP0000256767, MDP0000256797, MDP0000256806, MDP0000256809, MDP0000256811, MDP0000256891, MDP0000256894, MDP0000256949, MDP0000256961, MDP0000257021, MDP0000257091, MDP0000257212, MDP0000257271, MDP0000257298, MDP0000257307, MDP0000257313, MDP0000257355, MDP0000257380, MDP0000257390,
MDP0000257415, MDP0000257467, MDP0000257471, MDP0000257485, MDP0000257503, MDP0000257517, MDP0000257522, MDP0000257539, MDP0000257558, MDP0000257637, MDP0000257669, MDP0000257674, MDP0000257727, MDP0000257732, MDP0000257775, MDP0000257797, MDP0000257808, MDP0000257814, MDP0000257892, MDP0000257928, MDP0000257937, MDP0000258004, MDP0000258015, MDP0000258055, MDP0000258080,
MDP0000258088, MDP0000258100, MDP0000258101, MDP0000258114, MDP0000258167, MDP0000258171, MDP0000258181, MDP0000258197, MDP0000258205, MDP0000258215, MDP0000258262, MDP0000258332, MDP0000258335, MDP0000258367, MDP0000258391, MDP0000258512, MDP0000258518, MDP0000258538, MDP0000258542, MDP0000258604, MDP0000258605, MDP0000258610, MDP0000258621, MDP0000258644, MDP0000258694,
MDP0000258737, MDP0000258751, MDP0000258780, MDP0000258782, MDP0000258831, MDP0000258859, MDP0000258868, MDP0000258890, MDP0000258901, MDP0000258904, MDP0000258914, MDP0000258950, MDP0000258974, MDP0000258977, MDP0000258980, MDP0000259032, MDP0000259059, MDP0000259073, MDP0000259081, MDP0000259103, MDP0000259111, MDP0000259149, MDP0000259153, MDP0000259187, MDP0000259191,
MDP0000259231, MDP0000259250, MDP0000259253, MDP0000259314, MDP0000259357, MDP0000259388, MDP0000259453, MDP0000259508, MDP0000259519, MDP0000259520, MDP0000259616, MDP0000259621, MDP0000259631, MDP0000259640, MDP0000259704, MDP0000259734, MDP0000259742, MDP0000259786, MDP0000259798, MDP0000259849, MDP0000259866, MDP0000259869, MDP0000259922, MDP0000259940, MDP0000259977,
MDP0000259991, MDP0000260027, MDP0000260056, MDP0000260110, MDP0000260116, MDP0000260192, MDP0000260287, MDP0000260303, MDP0000260328, MDP0000260367, MDP0000260373, MDP0000260375, MDP0000260399, MDP0000260400, MDP0000260404, MDP0000260408, MDP0000260423, MDP0000260444, MDP0000260519, MDP0000260541, MDP0000260561, MDP0000260617, MDP0000260646, MDP0000260705, MDP0000260722,
MDP0000260735, MDP0000260784, MDP0000260813, MDP0000260820, MDP0000260824, MDP0000260850, MDP0000260864, MDP0000260865, MDP0000260910, MDP0000260941, MDP0000260962, MDP0000260981, MDP0000261034, MDP0000261071, MDP0000261087, MDP0000261127, MDP0000261128, MDP0000261159, MDP0000261171, MDP0000261180, MDP0000261181, MDP0000261183, MDP0000261199, MDP0000261248, MDP0000261327,
MDP0000261329, MDP0000261331, MDP0000261354, MDP0000261375, MDP0000261476, MDP0000261538, MDP0000261545, MDP0000261577, MDP0000261622, MDP0000261625, MDP0000261638, MDP0000261668, MDP0000261707, MDP0000261713, MDP0000261742, MDP0000261744, MDP0000261746, MDP0000261749, MDP0000261793, MDP0000261822, MDP0000261823, MDP0000261842, MDP0000261863, MDP0000261893, MDP0000261954,
MDP0000261986, MDP0000262005, MDP0000262042, MDP0000262142, MDP0000262210, MDP0000262221, MDP0000262289, MDP0000262290, MDP0000262301, MDP0000262326, MDP0000262390, MDP0000262469, MDP0000262473, MDP0000262534, MDP0000262555, MDP0000262602, MDP0000262630, MDP0000262639, MDP0000262664, MDP0000262667, MDP0000262685, MDP0000262701, MDP0000262720, MDP0000262721, MDP0000262752,
MDP0000262759, MDP0000262802, MDP0000262811, MDP0000262845, MDP0000262905, MDP0000262973, MDP0000262982, MDP0000263016, MDP0000263020, MDP0000263021, MDP0000263035, MDP0000263060, MDP0000263076, MDP0000263128, MDP0000263161, MDP0000263166, MDP0000263183, MDP0000263209, MDP0000263269, MDP0000263279, MDP0000263287, MDP0000263320, MDP0000263392, MDP0000263404, MDP0000263409,
MDP0000263431, MDP0000263540, MDP0000263559, MDP0000263575, MDP0000263576, MDP0000263577, MDP0000263615, MDP0000263645, MDP0000263654, MDP0000263701, MDP0000263703, MDP0000263712, MDP0000263713, MDP0000263748, MDP0000263765, MDP0000263835, MDP0000263870, MDP0000263882, MDP0000263999, MDP0000264060, MDP0000264119, MDP0000264179, MDP0000264186, MDP0000264329, MDP0000264380,
MDP0000264406, MDP0000264408, MDP0000264409, MDP0000264424, MDP0000264457, MDP0000264529, MDP0000264541, MDP0000264603, MDP0000264606, MDP0000264614, MDP0000264661, MDP0000264715, MDP0000264722, MDP0000264749, MDP0000264759, MDP0000264793, MDP0000264823, MDP0000264843, MDP0000264871, MDP0000264884, MDP0000264934, MDP0000264936, MDP0000265006, MDP0000265007, MDP0000265030,
MDP0000265036, MDP0000265047, MDP0000265065, MDP0000265085, MDP0000265128, MDP0000265131, MDP0000265155, MDP0000265187, MDP0000265189, MDP0000265225, MDP0000265228, MDP0000265233, MDP0000265271, MDP0000265369, MDP0000265371, MDP0000265416, MDP0000265418, MDP0000265429, MDP0000265468, MDP0000265498, MDP0000265527, MDP0000265636, MDP0000265637, MDP0000265669, MDP0000265706,
MDP0000265729, MDP0000265733, MDP0000265760, MDP0000265765, MDP0000265782, MDP0000265796, MDP0000265859, MDP0000265911, MDP0000265947, MDP0000265989, MDP0000266030, MDP0000266067, MDP0000266079, MDP0000266087, MDP0000266119, MDP0000266156, MDP0000266157, MDP0000266160, MDP0000266172, MDP0000266224, MDP0000266270, MDP0000266271, MDP0000266286, MDP0000266305, MDP0000266314,
MDP0000266334, MDP0000266343, MDP0000266379, MDP0000266381, MDP0000266406, MDP0000266423, MDP0000266433, MDP0000266442, MDP0000266487, MDP0000266515, MDP0000266531, MDP0000266556, MDP0000266603, MDP0000266629, MDP0000266650, MDP0000266652, MDP0000266680, MDP0000266730, MDP0000266765, MDP0000266770, MDP0000266773, MDP0000266782, MDP0000266815, MDP0000266895, MDP0000266916,
MDP0000267079, MDP0000267086, MDP0000267115, MDP0000267129, MDP0000267154, MDP0000267184, MDP0000267248, MDP0000267317, MDP0000267405, MDP0000267428, MDP0000267478, MDP0000267498, MDP0000267521, MDP0000267550, MDP0000267580, MDP0000267581, MDP0000267615, MDP0000267621, MDP0000267622, MDP0000267643, MDP0000267664, MDP0000267682, MDP0000267692, MDP0000267752, MDP0000267783,
MDP0000267794, MDP0000267864, MDP0000267886, MDP0000267905, MDP0000267919, MDP0000267933, MDP0000268039, MDP0000268076, MDP0000268087, MDP0000268153, MDP0000268250, MDP0000268258, MDP0000268271, MDP0000268300, MDP0000268332, MDP0000268388, MDP0000268452, MDP0000268475, MDP0000268485, MDP0000268496, MDP0000268525, MDP0000268526, MDP0000268608, MDP0000268632, MDP0000268690,
MDP0000268694, MDP0000268725, MDP0000268731, MDP0000268829, MDP0000268854, MDP0000268855, MDP0000268869, MDP0000268909, MDP0000268936, MDP0000268941, MDP0000268981, MDP0000269048, MDP0000269081, MDP0000269100, MDP0000269126, MDP0000269158, MDP0000269204, MDP0000269252, MDP0000269261, MDP0000269293, MDP0000269295, MDP0000269334, MDP0000269358, MDP0000269370, MDP0000269381,
MDP0000269393, MDP0000269403, MDP0000269413, MDP0000269414, MDP0000269476, MDP0000269495, MDP0000269498, MDP0000269558, MDP0000269578, MDP0000269612, MDP0000269628, MDP0000269687, MDP0000269694, MDP0000269729, MDP0000269740, MDP0000269746, MDP0000269763, MDP0000269771, MDP0000269783, MDP0000269813, MDP0000269843, MDP0000269846, MDP0000269857, MDP0000269865, MDP0000269868,
MDP0000269869, MDP0000269890, MDP0000269939, MDP0000269950, MDP0000269963, MDP0000269988, MDP0000270008, MDP0000270027, MDP0000270046, MDP0000270051, MDP0000270057, MDP0000270083, MDP0000270108, MDP0000270142, MDP0000270149, MDP0000270184, MDP0000270186, MDP0000270336, MDP0000270361, MDP0000270398, MDP0000270412, MDP0000270428, MDP0000270446, MDP0000270449, MDP0000270459,
MDP0000270524, MDP0000270629, MDP0000270644, MDP0000270712, MDP0000270739, MDP0000270789, MDP0000270825, MDP0000270854, MDP0000270937, MDP0000270956, MDP0000270966, MDP0000271031, MDP0000271048, MDP0000271129, MDP0000271130, MDP0000271182, MDP0000271183, MDP0000271231, MDP0000271244, MDP0000271256, MDP0000271291, MDP0000271293, MDP0000271372, MDP0000271423, MDP0000271500,
MDP0000271556, MDP0000271579, MDP0000271587, MDP0000271593, MDP0000271598, MDP0000271666, MDP0000271667, MDP0000271685, MDP0000271690, MDP0000271694, MDP0000271764, MDP0000271766, MDP0000271770, MDP0000271872, MDP0000271903, MDP0000271965, MDP0000271968, MDP0000271975, MDP0000272088, MDP0000272106, MDP0000272108, MDP0000272168, MDP0000272253, MDP0000272284, MDP0000272331,
MDP0000272351, MDP0000272396, MDP0000272409, MDP0000272421, MDP0000272426, MDP0000272492, MDP0000272502, MDP0000272522, MDP0000272525, MDP0000272545, MDP0000272549, MDP0000272583, MDP0000272612, MDP0000272631, MDP0000272671, MDP0000272716, MDP0000272790, MDP0000272818, MDP0000272823, MDP0000272852, MDP0000272867, MDP0000272906, MDP0000272940, MDP0000272947, MDP0000273001,
MDP0000273012, MDP0000273039, MDP0000273079, MDP0000273085, MDP0000273188, MDP0000273194, MDP0000273230, MDP0000273242, MDP0000273265, MDP0000273290, MDP0000273398, MDP0000273425, MDP0000273436, MDP0000273477, MDP0000273484, MDP0000273495, MDP0000273501, MDP0000273574, MDP0000273723, MDP0000273752, MDP0000273785, MDP0000273828, MDP0000273839, MDP0000273878, MDP0000273940,
MDP0000273948, MDP0000273960, MDP0000273999, MDP0000274003, MDP0000274007, MDP0000274016, MDP0000274017, MDP0000274020, MDP0000274031, MDP0000274035, MDP0000274039, MDP0000274062, MDP0000274063, MDP0000274260, MDP0000274272, MDP0000274322, MDP0000274409, MDP0000274423, MDP0000274435, MDP0000274441, MDP0000274473, MDP0000274495, MDP0000274501, MDP0000274560, MDP0000274605
